L-serine biosynthesis in Cryobacterium luteum

Class: Amino-acid biosynthesis. Proteins placed by automatic annotation (unreviewed entries).

Sub-pathway: L-serine from 3-phospho-D-glycerate
Step 1 of 3: phosphoglycerate dehydrogenase (EC 1.1.1.95); 2-oxoglutarate reductase (EC 1.1.1.399). Genes: E3O10_08945 (A0A5F0D5T0)
  (2R)-3-phosphoglycerate + NAD(+) = 3-phosphooxypyruvate + NADH + H(+) [RHEA:12641]
  (R)-2-hydroxyglutarate + NAD(+) = 2-oxoglutarate + NADH + H(+) [RHEA:49612]
Step 2 of 3: phosphoserine transaminase (EC 2.6.1.52). Genes: E3O10_17090 (A0A1H8LCZ5)
  O-phospho-L-serine + 2-oxoglutarate = 3-phosphooxypyruvate + L-glutamate [RHEA:14329]
  4-(phosphooxy)-L-threonine + 2-oxoglutarate = (R)-3-hydroxy-2-oxo-4-phosphooxybutanoate + L-glutamate [RHEA:16573]
Step 3 of 3: phosphoserine phosphatase (EC 3.1.3.3). Genes: serB (E3O10_05900, A0A5F0D7R3)
  O-phospho-D-serine + H2O = D-serine + phosphate [RHEA:24873]
  O-phospho-L-serine + H2O = L-serine + phosphate [RHEA:21208]
